LOC_Os02g42585 targets (part 1 of 10)
Oryza sativa Japonica Group, PlantRegMap

Genes with the motif in their promoter (15964):
ASA2, CFL1, ChrSy.fgenesh.gene.13, ChrSy.fgenesh.gene.20, ChrSy.fgenesh.gene.26, ChrSy.fgenesh.gene.27, ChrSy.fgenesh.gene.28, ChrSy.fgenesh.gene.30, ChrSy.fgenesh.gene.33, ChrSy.fgenesh.gene.38, ChrSy.fgenesh.gene.43, ChrSy.fgenesh.gene.45, ChrSy.fgenesh.gene.49, ChrSy.fgenesh.gene.5, ChrSy.fgenesh.gene.6, ChrSy.fgenesh.gene.65, ChrSy.fgenesh.gene.66, ChrSy.fgenesh.gene.67, ChrSy.fgenesh.gene.69, ChrSy.fgenesh.gene.70, ChrSy.fgenesh.gene.71, ChrSy.fgenesh.gene.74, ChrSy.fgenesh.gene.77, ChrSy.fgenesh.gene.80, ChrSy.fgenesh.gene.81,
ChrSy.fgenesh.gene.86, ChrSy.fgenesh.gene.89, ChrUn.fgenesh.gene.19, ChrUn.fgenesh.gene.25, ChrUn.fgenesh.gene.27, ChrUn.fgenesh.gene.33, ChrUn.fgenesh.gene.39, ChrUn.fgenesh.gene.52, ChrUn.fgenesh.gene.53, ChrUn.fgenesh.gene.54, ChrUn.fgenesh.gene.63, ChrUn.fgenesh.gene.65, ChrUn.fgenesh.gene.66, ChrUn.fgenesh.gene.68, ChrUn.fgenesh.gene.69, ChrUn.fgenesh.gene.71, ChrUn.fgenesh.gene.73, ChrUn.fgenesh.gene.74, ChrUn.fgenesh.gene.78, ChrUn.fgenesh.gene.79, ChrUn.fgenesh.gene.81, ChrUn.fgenesh.gene.83, ChrUn.fgenesh.gene.85, ChrUn.fgenesh.gene.88, ChrUn.fgenesh.gene.91,
ChrUn.fgenesh.gene.92, ChrUn.fgenesh.gene.94, ChrUn.fgenesh.gene.96, CSB, CWZF7, EIF4A3A, FBA1, FEN1A, IRX14, KIN7J, LOC_Os01g01010, LOC_Os01g01019, LOC_Os01g01060, LOC_Os01g01110, LOC_Os01g01115, LOC_Os01g01130, LOC_Os01g01230, LOC_Os01g01250, LOC_Os01g01302, LOC_Os01g01340, LOC_Os01g01369, LOC_Os01g01380, LOC_Os01g01410, LOC_Os01g01420, LOC_Os01g01440,
LOC_Os01g01510, LOC_Os01g01540, LOC_Os01g01550, LOC_Os01g01570, LOC_Os01g01580, LOC_Os01g01590, LOC_Os01g01620, LOC_Os01g01730, LOC_Os01g01810, LOC_Os01g01860, LOC_Os01g01910, LOC_Os01g01930, LOC_Os01g01960, LOC_Os01g02139, LOC_Os01g02170, LOC_Os01g02180, LOC_Os01g02200, LOC_Os01g02310, LOC_Os01g02320, LOC_Os01g02334, LOC_Os01g02470, LOC_Os01g02480, LOC_Os01g02580, LOC_Os01g02720, LOC_Os01g02860,
LOC_Os01g02880, LOC_Os01g02940, LOC_Os01g02950, LOC_Os01g02970, LOC_Os01g02980, LOC_Os01g02990, LOC_Os01g03010, LOC_Os01g03020, LOC_Os01g03030, LOC_Os01g03070, LOC_Os01g03110, LOC_Os01g03250, LOC_Os01g03270, LOC_Os01g03280, LOC_Os01g03350, LOC_Os01g03380, LOC_Os01g03410, LOC_Os01g03464, LOC_Os01g03630, LOC_Os01g03650, LOC_Os01g03660, LOC_Os01g03770, LOC_Os01g03820, LOC_Os01g03860, LOC_Os01g03900,
LOC_Os01g03940, LOC_Os01g03970, LOC_Os01g03989, LOC_Os01g04020, LOC_Os01g04090, LOC_Os01g04110, LOC_Os01g04130, LOC_Os01g04180, LOC_Os01g04230, LOC_Os01g04250, LOC_Os01g04320, LOC_Os01g04350, LOC_Os01g04600, LOC_Os01g04680, LOC_Os01g04699, LOC_Os01g04720, LOC_Os01g04730, LOC_Os01g04780, LOC_Os01g04790, LOC_Os01g04840, LOC_Os01g04860, LOC_Os01g04900, LOC_Os01g04910, LOC_Os01g05000, LOC_Os01g05020,
LOC_Os01g05030, LOC_Os01g05060, LOC_Os01g05090, LOC_Os01g05200, LOC_Os01g05210, LOC_Os01g05250, LOC_Os01g05289, LOC_Os01g05340, LOC_Os01g05350, LOC_Os01g05370, LOC_Os01g05390, LOC_Os01g05400, LOC_Os01g05440, LOC_Os01g05450, LOC_Os01g05460, LOC_Os01g05470, LOC_Os01g05510, LOC_Os01g05540, LOC_Os01g05550, LOC_Os01g05560, LOC_Os01g05680, LOC_Os01g05770, LOC_Os01g05850, LOC_Os01g05860, LOC_Os01g05870,
LOC_Os01g06000, LOC_Os01g06040, LOC_Os01g06110, LOC_Os01g06130, LOC_Os01g06140, LOC_Os01g06150, LOC_Os01g06170, LOC_Os01g06240, LOC_Os01g06250, LOC_Os01g06290, LOC_Os01g06330, LOC_Os01g06340, LOC_Os01g06350, LOC_Os01g06360, LOC_Os01g06370, LOC_Os01g06380, LOC_Os01g06390, LOC_Os01g06400, LOC_Os01g06430, LOC_Os01g06440, LOC_Os01g06454, LOC_Os01g06460, LOC_Os01g06510, LOC_Os01g06540, LOC_Os01g06570,
LOC_Os01g06610, LOC_Os01g06650, LOC_Os01g06660, LOC_Os01g06690, LOC_Os01g06750, LOC_Os01g06940, LOC_Os01g06970, LOC_Os01g06980, LOC_Os01g06990, LOC_Os01g07000, LOC_Os01g07010, LOC_Os01g07020, LOC_Os01g07050, LOC_Os01g07060, LOC_Os01g07080, LOC_Os01g07110, LOC_Os01g07120, LOC_Os01g07160, LOC_Os01g07170, LOC_Os01g07320, LOC_Os01g07340, LOC_Os01g07350, LOC_Os01g07382, LOC_Os01g07430, LOC_Os01g07490,
LOC_Os01g07500, LOC_Os01g07610, LOC_Os01g07640, LOC_Os01g07670, LOC_Os01g07680, LOC_Os01g07780, LOC_Os01g07870, LOC_Os01g07880, LOC_Os01g07930, LOC_Os01g08010, LOC_Os01g08020, LOC_Os01g08050, LOC_Os01g08100, LOC_Os01g08110, LOC_Os01g08150, LOC_Os01g08160, LOC_Os01g08180, LOC_Os01g08290, LOC_Os01g08300, LOC_Os01g08320, LOC_Os01g08360, LOC_Os01g08440, LOC_Os01g08464, LOC_Os01g08560, LOC_Os01g08570,
LOC_Os01g08580, LOC_Os01g08590, LOC_Os01g08600, LOC_Os01g08610, LOC_Os01g08620, LOC_Os01g08630, LOC_Os01g08640, LOC_Os01g08670, LOC_Os01g08680, LOC_Os01g08700, LOC_Os01g08740, LOC_Os01g08760, LOC_Os01g08770, LOC_Os01g08790, LOC_Os01g08814, LOC_Os01g08820, LOC_Os01g08830, LOC_Os01g08850, LOC_Os01g08880, LOC_Os01g08960, LOC_Os01g08970, LOC_Os01g08990, LOC_Os01g09020, LOC_Os01g09060, LOC_Os01g09110,
LOC_Os01g09120, LOC_Os01g09130, LOC_Os01g09140, LOC_Os01g09150, LOC_Os01g09160, LOC_Os01g09212, LOC_Os01g09220, LOC_Os01g09246, LOC_Os01g09252, LOC_Os01g09280, LOC_Os01g09310, LOC_Os01g09340, LOC_Os01g09350, LOC_Os01g09400, LOC_Os01g09420, LOC_Os01g09460, LOC_Os01g09500, LOC_Os01g09510, LOC_Os01g09530, LOC_Os01g09560, LOC_Os01g09650, LOC_Os01g09660, LOC_Os01g09665, LOC_Os01g09680, LOC_Os01g09720,
LOC_Os01g09750, LOC_Os01g09770, LOC_Os01g09790, LOC_Os01g09830, LOC_Os01g09870, LOC_Os01g09880, LOC_Os01g09930, LOC_Os01g09940, LOC_Os01g10000, LOC_Os01g10010, LOC_Os01g10040, LOC_Os01g10080, LOC_Os01g10090, LOC_Os01g10100, LOC_Os01g10150, LOC_Os01g10195, LOC_Os01g10230, LOC_Os01g10240, LOC_Os01g10260, LOC_Os01g10270, LOC_Os01g10280, LOC_Os01g10290, LOC_Os01g10300, LOC_Os01g10310, LOC_Os01g10320,
LOC_Os01g10340, LOC_Os01g10350, LOC_Os01g10420, LOC_Os01g10460, LOC_Os01g10470, LOC_Os01g10480, LOC_Os01g10490, LOC_Os01g10560, LOC_Os01g10600, LOC_Os01g10630, LOC_Os01g10650, LOC_Os01g10720, LOC_Os01g10740, LOC_Os01g10750, LOC_Os01g10760, LOC_Os01g10780, LOC_Os01g10790, LOC_Os01g10820, LOC_Os01g10850, LOC_Os01g10860, LOC_Os01g10910, LOC_Os01g10930, LOC_Os01g10940, LOC_Os01g10960, LOC_Os01g11000,
LOC_Os01g11020, LOC_Os01g11080, LOC_Os01g11240, LOC_Os01g11260, LOC_Os01g11300, LOC_Os01g11340, LOC_Os01g11350, LOC_Os01g11360, LOC_Os01g11500, LOC_Os01g11580, LOC_Os01g11600, LOC_Os01g11670, LOC_Os01g11690, LOC_Os01g11740, LOC_Os01g11770, LOC_Os01g11780, LOC_Os01g11850, LOC_Os01g11970, LOC_Os01g11980, LOC_Os01g12020, LOC_Os01g12090, LOC_Os01g12110, LOC_Os01g12140, LOC_Os01g12180, LOC_Os01g12220,
LOC_Os01g12230, LOC_Os01g12240, LOC_Os01g12270, LOC_Os01g12304, LOC_Os01g12360, LOC_Os01g12381, LOC_Os01g12390, LOC_Os01g12460, LOC_Os01g12464, LOC_Os01g12470, LOC_Os01g12480, LOC_Os01g12500, LOC_Os01g12520, LOC_Os01g12540, LOC_Os01g12550, LOC_Os01g12590, LOC_Os01g12610, LOC_Os01g12670, LOC_Os01g12700, LOC_Os01g12710, LOC_Os01g12720, LOC_Os01g12780, LOC_Os01g12860, LOC_Os01g12870, LOC_Os01g12880,
LOC_Os01g12890, LOC_Os01g12910, LOC_Os01g12920, LOC_Os01g12930, LOC_Os01g12940, LOC_Os01g12950, LOC_Os01g13010, LOC_Os01g13050, LOC_Os01g13080, LOC_Os01g13100, LOC_Os01g13150, LOC_Os01g13170, LOC_Os01g13200, LOC_Os01g13270, LOC_Os01g13310, LOC_Os01g13320, LOC_Os01g13330, LOC_Os01g13340, LOC_Os01g13500, LOC_Os01g13590, LOC_Os01g13620, LOC_Os01g13630, LOC_Os01g13660, LOC_Os01g13670, LOC_Os01g13720,
LOC_Os01g13730, LOC_Os01g13800, LOC_Os01g13810, LOC_Os01g13820, LOC_Os01g13840, LOC_Os01g13870, LOC_Os01g13890, LOC_Os01g13900, LOC_Os01g14040, LOC_Os01g14070, LOC_Os01g14110, LOC_Os01g14120, LOC_Os01g14130, LOC_Os01g14170, LOC_Os01g14180, LOC_Os01g14190, LOC_Os01g14220, LOC_Os01g14270, LOC_Os01g14280, LOC_Os01g14300, LOC_Os01g14320, LOC_Os01g14330, LOC_Os01g14340, LOC_Os01g14370, LOC_Os01g14410,
LOC_Os01g14430, LOC_Os01g14440, LOC_Os01g14450, LOC_Os01g14540, LOC_Os01g14730, LOC_Os01g14750, LOC_Os01g14760, LOC_Os01g14830, LOC_Os01g14840, LOC_Os01g14890, LOC_Os01g14900, LOC_Os01g14926, LOC_Os01g14960, LOC_Os01g14970, LOC_Os01g14980, LOC_Os01g15020, LOC_Os01g15210, LOC_Os01g15290, LOC_Os01g15300, LOC_Os01g15320, LOC_Os01g15380, LOC_Os01g15390, LOC_Os01g15420, LOC_Os01g15448, LOC_Os01g15510,
LOC_Os01g15530, LOC_Os01g15590, LOC_Os01g15760, LOC_Os01g15780, LOC_Os01g15790, LOC_Os01g15800, LOC_Os01g15850, LOC_Os01g15860, LOC_Os01g15920, LOC_Os01g15934, LOC_Os01g15950, LOC_Os01g16000, LOC_Os01g16020, LOC_Os01g16090, LOC_Os01g16100, LOC_Os01g16110, LOC_Os01g16146, LOC_Os01g16200, LOC_Os01g16210, LOC_Os01g16230, LOC_Os01g16300, LOC_Os01g16310, LOC_Os01g16330, LOC_Os01g16340, LOC_Os01g16414,
LOC_Os01g16440, LOC_Os01g16490, LOC_Os01g16510, LOC_Os01g16560, LOC_Os01g16590, LOC_Os01g16620, LOC_Os01g16640, LOC_Os01g16670, LOC_Os01g16714, LOC_Os01g16750, LOC_Os01g16790, LOC_Os01g16850, LOC_Os01g16890, LOC_Os01g16900, LOC_Os01g16910, LOC_Os01g16920, LOC_Os01g16930, LOC_Os01g16960, LOC_Os01g17000, LOC_Os01g17010, LOC_Os01g17020, LOC_Os01g17040, LOC_Os01g17065, LOC_Os01g17120, LOC_Os01g17130,
LOC_Os01g17150, LOC_Os01g17160, LOC_Os01g17180, LOC_Os01g17279, LOC_Os01g17300, LOC_Os01g17320, LOC_Os01g17330, LOC_Os01g17360, LOC_Os01g17370, LOC_Os01g17430, LOC_Os01g17450, LOC_Os01g17980, LOC_Os01g17990, LOC_Os01g18000, LOC_Os01g18010, LOC_Os01g18030, LOC_Os01g18060, LOC_Os01g18070, LOC_Os01g18140, LOC_Os01g18150, LOC_Os01g18160, LOC_Os01g18200, LOC_Os01g18230, LOC_Os01g18250, LOC_Os01g18310,
LOC_Os01g18320, LOC_Os01g18340, LOC_Os01g18350, LOC_Os01g18390, LOC_Os01g18400, LOC_Os01g18410, LOC_Os01g18470, LOC_Os01g18490, LOC_Os01g18500, LOC_Os01g18530, LOC_Os01g18560, LOC_Os01g18584, LOC_Os01g18610, LOC_Os01g18680, LOC_Os01g18720, LOC_Os01g18730, LOC_Os01g18744, LOC_Os01g18760, LOC_Os01g18770, LOC_Os01g18790, LOC_Os01g18880, LOC_Os01g18950, LOC_Os01g18960, LOC_Os01g18970, LOC_Os01g18980,
LOC_Os01g19010, LOC_Os01g19050, LOC_Os01g19080, LOC_Os01g19150, LOC_Os01g19160, LOC_Os01g19190, LOC_Os01g19200, LOC_Os01g19210, LOC_Os01g19230, LOC_Os01g19250, LOC_Os01g19260, LOC_Os01g19320, LOC_Os01g19340, LOC_Os01g19350, LOC_Os01g19420, LOC_Os01g19470, LOC_Os01g19610, LOC_Os01g19640, LOC_Os01g19670, LOC_Os01g19780, LOC_Os01g19840, LOC_Os01g19880, LOC_Os01g19894, LOC_Os01g19970, LOC_Os01g20000,
LOC_Os01g20010, LOC_Os01g20060, LOC_Os01g20070, LOC_Os01g20120, LOC_Os01g20140, LOC_Os01g20190, LOC_Os01g20710, LOC_Os01g20800, LOC_Os01g20850, LOC_Os01g20860, LOC_Os01g20890, LOC_Os01g20894, LOC_Os01g20920, LOC_Os01g20970, LOC_Os01g21020, LOC_Os01g21110, LOC_Os01g21130, LOC_Os01g21260, LOC_Os01g21270, LOC_Os01g21290, LOC_Os01g21380, LOC_Os01g21390, LOC_Os01g21400, LOC_Os01g21490, LOC_Os01g21510,
LOC_Os01g21560, LOC_Os01g21585, LOC_Os01g21590, LOC_Os01g21620, LOC_Os01g21660, LOC_Os01g21680, LOC_Os01g21750, LOC_Os01g21800, LOC_Os01g21810, LOC_Os01g21860, LOC_Os01g21920, LOC_Os01g21940, LOC_Os01g21990, LOC_Os01g22000, LOC_Os01g22039, LOC_Os01g22050, LOC_Os01g22070, LOC_Os01g22080, LOC_Os01g22090, LOC_Os01g22100, LOC_Os01g22150, LOC_Os01g22209, LOC_Os01g22430, LOC_Os01g22440, LOC_Os01g22480,
LOC_Os01g22490, LOC_Os01g22500, LOC_Os01g22560, LOC_Os01g22570, LOC_Os01g22600, LOC_Os01g22630, LOC_Os01g22650, LOC_Os01g22720, LOC_Os01g22740, LOC_Os01g22810, LOC_Os01g22830, LOC_Os01g22850, LOC_Os01g22860, LOC_Os01g22880, LOC_Os01g22990, LOC_Os01g23010, LOC_Os01g23060, LOC_Os01g23130, LOC_Os01g23144, LOC_Os01g23180, LOC_Os01g23239, LOC_Os01g23290, LOC_Os01g23330, LOC_Os01g23380, LOC_Os01g23390,
LOC_Os01g23460, LOC_Os01g23520, LOC_Os01g23640, LOC_Os01g23650, LOC_Os01g23660, LOC_Os01g23750, LOC_Os01g23770, LOC_Os01g23820, LOC_Os01g23850, LOC_Os01g23900, LOC_Os01g23940, LOC_Os01g23970, LOC_Os01g24070, LOC_Os01g24110, LOC_Os01g24120, LOC_Os01g24190, LOC_Os01g24210, LOC_Os01g24240, LOC_Os01g24260, LOC_Os01g24420, LOC_Os01g24440, LOC_Os01g24530, LOC_Os01g24590, LOC_Os01g24600, LOC_Os01g24620,
LOC_Os01g24650, LOC_Os01g24690, LOC_Os01g24720, LOC_Os01g24750, LOC_Os01g24760, LOC_Os01g24770, LOC_Os01g24790, LOC_Os01g24930, LOC_Os01g24970, LOC_Os01g25020, LOC_Os01g25130, LOC_Os01g25189, LOC_Os01g25210, LOC_Os01g25230, LOC_Os01g25240, LOC_Os01g25250, LOC_Os01g25260, LOC_Os01g25270, LOC_Os01g25520, LOC_Os01g25580, LOC_Os01g25600, LOC_Os01g25610, LOC_Os01g25660, LOC_Os01g25700, LOC_Os01g25839,
LOC_Os01g25890, LOC_Os01g25920, LOC_Os01g26039, LOC_Os01g26060, LOC_Os01g26090, LOC_Os01g26100, LOC_Os01g26110, LOC_Os01g26130, LOC_Os01g26150, LOC_Os01g26400, LOC_Os01g26930, LOC_Os01g26990, LOC_Os01g27000, LOC_Os01g27020, LOC_Os01g27040, LOC_Os01g27080, LOC_Os01g27160, LOC_Os01g27280, LOC_Os01g27320, LOC_Os01g27410, LOC_Os01g27510, LOC_Os01g27570, LOC_Os01g27710, LOC_Os01g27740, LOC_Os01g27790,
LOC_Os01g27800, LOC_Os01g27820, LOC_Os01g27850, LOC_Os01g27880, LOC_Os01g27910, LOC_Os01g27990, LOC_Os01g28000, LOC_Os01g28050, LOC_Os01g28150, LOC_Os01g28160, LOC_Os01g28184, LOC_Os01g28200, LOC_Os01g28290, LOC_Os01g28350, LOC_Os01g28370, LOC_Os01g28410, LOC_Os01g28490, LOC_Os01g28540, LOC_Os01g28580, LOC_Os01g28590, LOC_Os01g28650, LOC_Os01g28680, LOC_Os01g28710, LOC_Os01g28720, LOC_Os01g28870,
LOC_Os01g28894, LOC_Os01g28910, LOC_Os01g28920, LOC_Os01g28950, LOC_Os01g28970, LOC_Os01g28980, LOC_Os01g29104, LOC_Os01g29150, LOC_Os01g29210, LOC_Os01g29450, LOC_Os01g29507, LOC_Os01g29550, LOC_Os01g29580, LOC_Os01g29590, LOC_Os01g29600, LOC_Os01g29710, LOC_Os01g29820, LOC_Os01g29830, LOC_Os01g31140, LOC_Os01g31170, LOC_Os01g31310, LOC_Os01g31480, LOC_Os01g31580, LOC_Os01g31629, LOC_Os01g31670,
LOC_Os01g31780, LOC_Os01g31820, LOC_Os01g31830, LOC_Os01g31870, LOC_Os01g31890, LOC_Os01g31910, LOC_Os01g31920, LOC_Os01g31990, LOC_Os01g32000, LOC_Os01g32080, LOC_Os01g32140, LOC_Os01g32170, LOC_Os01g32410, LOC_Os01g32439, LOC_Os01g32460, LOC_Os01g32550, LOC_Os01g32630, LOC_Os01g32640, LOC_Os01g32760, LOC_Os01g32810, LOC_Os01g32860, LOC_Os01g32890, LOC_Os01g32920, LOC_Os01g32940, LOC_Os01g32950,
LOC_Os01g32964, LOC_Os01g32980, LOC_Os01g33000, LOC_Os01g33142, LOC_Os01g33360, LOC_Os01g33450, LOC_Os01g33470, LOC_Os01g33480, LOC_Os01g33540, LOC_Os01g33630, LOC_Os01g33650, LOC_Os01g33784, LOC_Os01g33900, LOC_Os01g33940, LOC_Os01g33980, LOC_Os01g34010, LOC_Os01g34030, LOC_Os01g34060, LOC_Os01g34090, LOC_Os01g34110, LOC_Os01g34130, LOC_Os01g34180, LOC_Os01g34190, LOC_Os01g34200, LOC_Os01g34230,
LOC_Os01g34330, LOC_Os01g34360, LOC_Os01g34390, LOC_Os01g34410, LOC_Os01g34420, LOC_Os01g34440, LOC_Os01g34460, LOC_Os01g34470, LOC_Os01g34480, LOC_Os01g34490, LOC_Os01g34520, LOC_Os01g34530, LOC_Os01g34610, LOC_Os01g34614, LOC_Os01g34620, LOC_Os01g34670, LOC_Os01g34700, LOC_Os01g34710, LOC_Os01g34810, LOC_Os01g34900, LOC_Os01g34940, LOC_Os01g34970, LOC_Os01g34990, LOC_Os01g35030, LOC_Os01g35040,
LOC_Os01g35100, LOC_Os01g35110, LOC_Os01g35149, LOC_Os01g35184, LOC_Os01g35270, LOC_Os01g35310, LOC_Os01g35370, LOC_Os01g35430, LOC_Os01g35480, LOC_Os01g35530, LOC_Os01g35590, LOC_Os01g35740, LOC_Os01g35760, LOC_Os01g35789, LOC_Os01g35830, LOC_Os01g35850, LOC_Os01g35860, LOC_Os01g35880, LOC_Os01g35910, LOC_Os01g35960, LOC_Os01g35990, LOC_Os01g36090, LOC_Os01g36100, LOC_Os01g36110, LOC_Os01g36120,
LOC_Os01g36130, LOC_Os01g36200, LOC_Os01g36220, LOC_Os01g36229, LOC_Os01g36270, LOC_Os01g36320, LOC_Os01g36340, LOC_Os01g36380, LOC_Os01g36390, LOC_Os01g36460, LOC_Os01g36530, LOC_Os01g36540, LOC_Os01g36570, LOC_Os01g36600, LOC_Os01g36610, LOC_Os01g36620, LOC_Os01g36630, LOC_Os01g36690, LOC_Os01g36720, LOC_Os01g36772, LOC_Os01g36790, LOC_Os01g36830, LOC_Os01g36840, LOC_Os01g36860, LOC_Os01g36870,
LOC_Os01g36930, LOC_Os01g36984, LOC_Os01g37070, LOC_Os01g37090, LOC_Os01g37180, LOC_Os01g37200, LOC_Os01g37220, LOC_Os01g37370, LOC_Os01g37380, LOC_Os01g37390, LOC_Os01g37400, LOC_Os01g37410, LOC_Os01g37510, LOC_Os01g37550, LOC_Os01g37600, LOC_Os01g37610, LOC_Os01g37690, LOC_Os01g37720, LOC_Os01g37780, LOC_Os01g37800, LOC_Os01g37810, LOC_Os01g37825, LOC_Os01g37842, LOC_Os01g37850, LOC_Os01g37860,
LOC_Os01g37880, LOC_Os01g37900, LOC_Os01g37920, LOC_Os01g37950, LOC_Os01g37970, LOC_Os01g38000, LOC_Os01g38030, LOC_Os01g38040, LOC_Os01g38090, LOC_Os01g38180, LOC_Os01g38280, LOC_Os01g38290, LOC_Os01g38310, LOC_Os01g38440, LOC_Os01g38450, LOC_Os01g38520, LOC_Os01g38530, LOC_Os01g38550, LOC_Os01g38580, LOC_Os01g38590, LOC_Os01g38620, LOC_Os01g38640, LOC_Os01g38660, LOC_Os01g38680, LOC_Os01g38700,
LOC_Os01g38800, LOC_Os01g38890, LOC_Os01g38910, LOC_Os01g38960, LOC_Os01g38970, LOC_Os01g39040, LOC_Os01g39070, LOC_Os01g39080, LOC_Os01g39100, LOC_Os01g39120, LOC_Os01g39134, LOC_Os01g39136, LOC_Os01g39150, LOC_Os01g39180, LOC_Os01g39250, LOC_Os01g39270, LOC_Os01g39280, LOC_Os01g39320, LOC_Os01g39350, LOC_Os01g39464, LOC_Os01g39590, LOC_Os01g39670, LOC_Os01g39690, LOC_Os01g39700, LOC_Os01g39710,
LOC_Os01g39760, LOC_Os01g39780, LOC_Os01g39950, LOC_Os01g39960, LOC_Os01g40000, LOC_Os01g40030, LOC_Os01g40050, LOC_Os01g40080, LOC_Os01g40094, LOC_Os01g40140, LOC_Os01g40240, LOC_Os01g40250, LOC_Os01g40320, LOC_Os01g40400, LOC_Os01g40470, LOC_Os01g40499, LOC_Os01g40520, LOC_Os01g40540, LOC_Os01g40560, LOC_Os01g40570, LOC_Os01g40610, LOC_Os01g40620, LOC_Os01g40640, LOC_Os01g40650, LOC_Os01g40680,
LOC_Os01g40690, LOC_Os01g40720, LOC_Os01g40760, LOC_Os01g40810, LOC_Os01g40820, LOC_Os01g40830, LOC_Os01g40840, LOC_Os01g40910, LOC_Os01g40950, LOC_Os01g40980, LOC_Os01g40990, LOC_Os01g41020, LOC_Os01g41040, LOC_Os01g41060, LOC_Os01g41110, LOC_Os01g41210, LOC_Os01g41250, LOC_Os01g41280, LOC_Os01g41290, LOC_Os01g41300, LOC_Os01g41410, LOC_Os01g41480, LOC_Os01g41550, LOC_Os01g41600, LOC_Os01g41680,
LOC_Os01g41700, LOC_Os01g41720, LOC_Os01g41740, LOC_Os01g41760, LOC_Os01g41790, LOC_Os01g41820, LOC_Os01g41850, LOC_Os01g41970, LOC_Os01g42020, LOC_Os01g42040, LOC_Os01g42080, LOC_Os01g42100, LOC_Os01g42110, LOC_Os01g42120, LOC_Os01g42140, LOC_Os01g42210, LOC_Os01g42220, LOC_Os01g42370, LOC_Os01g42400, LOC_Os01g42420, LOC_Os01g42470, LOC_Os01g42480, LOC_Os01g42490, LOC_Os01g42500, LOC_Os01g42510,
LOC_Os01g42540, LOC_Os01g42550, LOC_Os01g42600, LOC_Os01g42630, LOC_Os01g42640, LOC_Os01g42660, LOC_Os01g42690, LOC_Os01g42710, LOC_Os01g42870, LOC_Os01g42880, LOC_Os01g42909, LOC_Os01g42934, LOC_Os01g42950, LOC_Os01g42960, LOC_Os01g42970, LOC_Os01g42980, LOC_Os01g42990, LOC_Os01g43040, LOC_Os01g43050, LOC_Os01g43060, LOC_Os01g43100, LOC_Os01g43130, LOC_Os01g43150, LOC_Os01g43170, LOC_Os01g43200,
LOC_Os01g43250, LOC_Os01g43260, LOC_Os01g43290, LOC_Os01g43300, LOC_Os01g43310, LOC_Os01g43360, LOC_Os01g43370, LOC_Os01g43372, LOC_Os01g43390, LOC_Os01g43410, LOC_Os01g43440, LOC_Os01g43470, LOC_Os01g43480, LOC_Os01g43500, LOC_Os01g43510, LOC_Os01g43520, LOC_Os01g43540, LOC_Os01g43560, LOC_Os01g43570, LOC_Os01g43630, LOC_Os01g43670, LOC_Os01g43690, LOC_Os01g43700, LOC_Os01g43790, LOC_Os01g43800,
LOC_Os01g43820, LOC_Os01g43860, LOC_Os01g43880, LOC_Os01g43890, LOC_Os01g43895, LOC_Os01g43980, LOC_Os01g44000, LOC_Os01g44100, LOC_Os01g44150, LOC_Os01g44180, LOC_Os01g44190, LOC_Os01g44270, LOC_Os01g44310, LOC_Os01g44320, LOC_Os01g44330, LOC_Os01g44370, LOC_Os01g45020, LOC_Os01g45040, LOC_Os01g45050, LOC_Os01g45060, LOC_Os01g45080, LOC_Os01g45090, LOC_Os01g45120, LOC_Os01g45130, LOC_Os01g45150,
LOC_Os01g45260, LOC_Os01g45290, LOC_Os01g45350, LOC_Os01g45410, LOC_Os01g45580, LOC_Os01g45630, LOC_Os01g45640, LOC_Os01g45659, LOC_Os01g45700, LOC_Os01g45750, LOC_Os01g45770, LOC_Os01g45780, LOC_Os01g45850, LOC_Os01g45970, LOC_Os01g45990, LOC_Os01g46040, LOC_Os01g46090, LOC_Os01g46110, LOC_Os01g46200, LOC_Os01g46210, LOC_Os01g46230, LOC_Os01g46300, LOC_Os01g46440, LOC_Os01g46450, LOC_Os01g46460,
LOC_Os01g46554, LOC_Os01g46580, LOC_Os01g46610, LOC_Os01g46650, LOC_Os01g46680, LOC_Os01g46700, LOC_Os01g46710, LOC_Os01g46720, LOC_Os01g46730, LOC_Os01g46780, LOC_Os01g46800, LOC_Os01g46830, LOC_Os01g46860, LOC_Os01g46870, LOC_Os01g46890, LOC_Os01g46900, LOC_Os01g47020, LOC_Os01g47050, LOC_Os01g47170, LOC_Os01g47190, LOC_Os01g47250, LOC_Os01g47270, LOC_Os01g47300, LOC_Os01g47310, LOC_Os01g47350,
LOC_Os01g47420, LOC_Os01g47440, LOC_Os01g47450, LOC_Os01g47480, LOC_Os01g47500, LOC_Os01g47570, LOC_Os01g47610, LOC_Os01g47620, LOC_Os01g47630, LOC_Os01g47650, LOC_Os01g47670, LOC_Os01g47690, LOC_Os01g47710, LOC_Os01g47770, LOC_Os01g47780, LOC_Os01g47880, LOC_Os01g47890, LOC_Os01g47910, LOC_Os01g47980, LOC_Os01g48010, LOC_Os01g48070, LOC_Os01g48080, LOC_Os01g48140, LOC_Os01g48150, LOC_Os01g48170,
LOC_Os01g48190, LOC_Os01g48220, LOC_Os01g48290, LOC_Os01g48320, LOC_Os01g48446, LOC_Os01g48540, LOC_Os01g48590, LOC_Os01g48650, LOC_Os01g48770, LOC_Os01g48780, LOC_Os01g48810, LOC_Os01g49010, LOC_Os01g49026, LOC_Os01g49070, LOC_Os01g49080, LOC_Os01g49110, LOC_Os01g49150, LOC_Os01g49154, LOC_Os01g49180, LOC_Os01g49210, LOC_Os01g49219, LOC_Os01g49290, LOC_Os01g49330, LOC_Os01g49420, LOC_Os01g49440,
LOC_Os01g49480, LOC_Os01g49670, LOC_Os01g49680, LOC_Os01g49770, LOC_Os01g49780, LOC_Os01g49790, LOC_Os01g49810, LOC_Os01g49870, LOC_Os01g49890, LOC_Os01g49900, LOC_Os01g49960, LOC_Os01g49970, LOC_Os01g49980, LOC_Os01g50040, LOC_Os01g50100, LOC_Os01g50110, LOC_Os01g50120, LOC_Os01g50140, LOC_Os01g50230, LOC_Os01g50560, LOC_Os01g50650, LOC_Os01g50730, LOC_Os01g50740, LOC_Os01g50849, LOC_Os01g50880,
LOC_Os01g50934, LOC_Os01g50960, LOC_Os01g50970, LOC_Os01g51060, LOC_Os01g51080, LOC_Os01g51110, LOC_Os01g51170, LOC_Os01g51230, LOC_Os01g51250, LOC_Os01g51390, LOC_Os01g51430, LOC_Os01g51480, LOC_Os01g51530, LOC_Os01g51590, LOC_Os01g51620, LOC_Os01g51650, LOC_Os01g51690, LOC_Os01g51700, LOC_Os01g51710, LOC_Os01g51720, LOC_Os01g51730, LOC_Os01g51770, LOC_Os01g51890, LOC_Os01g51940, LOC_Os01g51950,
LOC_Os01g52020, LOC_Os01g52060, LOC_Os01g52080, LOC_Os01g52090, LOC_Os01g52200, LOC_Os01g52260, LOC_Os01g52370, LOC_Os01g52390, LOC_Os01g52410, LOC_Os01g52430, LOC_Os01g52440, LOC_Os01g52450, LOC_Os01g52590, LOC_Os01g52670, LOC_Os01g52780, LOC_Os01g52810, LOC_Os01g52851, LOC_Os01g52864, LOC_Os01g52880, LOC_Os01g52910, LOC_Os01g52950, LOC_Os01g53060, LOC_Os01g53070, LOC_Os01g53100, LOC_Os01g53140,
LOC_Os01g53170, LOC_Os01g53180, LOC_Os01g53190, LOC_Os01g53220, LOC_Os01g53230, LOC_Os01g53240, LOC_Os01g53250, LOC_Os01g53280, LOC_Os01g53294, LOC_Os01g53330, LOC_Os01g53340, LOC_Os01g53360, LOC_Os01g53370, LOC_Os01g53440, LOC_Os01g53450, LOC_Os01g53460, LOC_Os01g53500, LOC_Os01g53560, LOC_Os01g53590, LOC_Os01g53610, LOC_Os01g53630, LOC_Os01g53660, LOC_Os01g53720, LOC_Os01g53750, LOC_Os01g53760,
LOC_Os01g53810, LOC_Os01g53820, LOC_Os01g53830, LOC_Os01g53840, LOC_Os01g53850, LOC_Os01g53860, LOC_Os01g53940, LOC_Os01g54000, LOC_Os01g54020, LOC_Os01g54030, LOC_Os01g54070, LOC_Os01g54230, LOC_Os01g54320, LOC_Os01g54340, LOC_Os01g54380, LOC_Os01g54390, LOC_Os01g54450, LOC_Os01g54460, LOC_Os01g54540, LOC_Os01g54620, LOC_Os01g54630, LOC_Os01g54640, LOC_Os01g54660, LOC_Os01g54680, LOC_Os01g54714,
LOC_Os01g54750, LOC_Os01g54770, LOC_Os01g54850, LOC_Os01g54860, LOC_Os01g54870, LOC_Os01g54900, LOC_Os01g54910, LOC_Os01g54969, LOC_Os01g55010, LOC_Os01g55020, LOC_Os01g55070, LOC_Os01g55090, LOC_Os01g55094, LOC_Os01g55120, LOC_Os01g55180, LOC_Os01g55220, LOC_Os01g55250, LOC_Os01g55290, LOC_Os01g55300, LOC_Os01g55320, LOC_Os01g55340, LOC_Os01g55400, LOC_Os01g55590, LOC_Os01g55620, LOC_Os01g55640,
LOC_Os01g55650, LOC_Os01g55660, LOC_Os01g55730, LOC_Os01g55740, LOC_Os01g55795, LOC_Os01g55799, LOC_Os01g55850, LOC_Os01g55880, LOC_Os01g55890, LOC_Os01g55900, LOC_Os01g55920, LOC_Os01g55960, LOC_Os01g55974, LOC_Os01g56050, LOC_Os01g56080, LOC_Os01g56090, LOC_Os01g56100, LOC_Os01g56110, LOC_Os01g56130, LOC_Os01g56140, LOC_Os01g56150, LOC_Os01g56160, LOC_Os01g56235, LOC_Os01g56310, LOC_Os01g56350,
LOC_Os01g56420, LOC_Os01g56450, LOC_Os01g56560, LOC_Os01g56630, LOC_Os01g56640, LOC_Os01g56670, LOC_Os01g56680, LOC_Os01g56700, LOC_Os01g56740, LOC_Os01g56750, LOC_Os01g56780, LOC_Os01g56830, LOC_Os01g56850, LOC_Os01g56870, LOC_Os01g56910, LOC_Os01g56990, LOC_Os01g57082, LOC_Os01g57250, LOC_Os01g57294, LOC_Os01g57310, LOC_Os01g57324, LOC_Os01g57370, LOC_Os01g57410, LOC_Os01g57440, LOC_Os01g57450,
LOC_Os01g57480, LOC_Os01g57510, LOC_Os01g57550, LOC_Os01g57590, LOC_Os01g57620, LOC_Os01g57630, LOC_Os01g57660, LOC_Os01g57790, LOC_Os01g57900, LOC_Os01g57910, LOC_Os01g58035, LOC_Os01g58080, LOC_Os01g58140, LOC_Os01g58150, LOC_Os01g58160, LOC_Os01g58170, LOC_Os01g58220, LOC_Os01g58230, LOC_Os01g58390, LOC_Os01g58400, LOC_Os01g58459, LOC_Os01g58470, LOC_Os01g58500, LOC_Os01g58510, LOC_Os01g58610,
LOC_Os01g58630, LOC_Os01g58670, LOC_Os01g58700, LOC_Os01g58740, LOC_Os01g58750, LOC_Os01g58754, LOC_Os01g58770, LOC_Os01g58780, LOC_Os01g58850, LOC_Os01g58870, LOC_Os01g58880, LOC_Os01g58980, LOC_Os01g58990, LOC_Os01g59009, LOC_Os01g59030, LOC_Os01g59050, LOC_Os01g59060, LOC_Os01g59070, LOC_Os01g59090, LOC_Os01g59110, LOC_Os01g59130, LOC_Os01g59150, LOC_Os01g59170, LOC_Os01g59200, LOC_Os01g59240,
LOC_Os01g59265, LOC_Os01g59300, LOC_Os01g59310, LOC_Os01g59320, LOC_Os01g59340, LOC_Os01g59360, LOC_Os01g59370, LOC_Os01g59390, LOC_Os01g59480, LOC_Os01g59510, LOC_Os01g59520, LOC_Os01g59610, LOC_Os01g59630, LOC_Os01g59710, LOC_Os01g59730, LOC_Os01g59740, LOC_Os01g59750, LOC_Os01g59770, LOC_Os01g59790, LOC_Os01g59860, LOC_Os01g59940, LOC_Os01g59950, LOC_Os01g59970, LOC_Os01g59980, LOC_Os01g59990,
LOC_Os01g60000, LOC_Os01g60050, LOC_Os01g60080, LOC_Os01g60090, LOC_Os01g60130, LOC_Os01g60150, LOC_Os01g60170, LOC_Os01g60180, LOC_Os01g60190, LOC_Os01g60250, LOC_Os01g60309, LOC_Os01g60389, LOC_Os01g60430, LOC_Os01g60500, LOC_Os01g60610, LOC_Os01g60650, LOC_Os01g60660, LOC_Os01g60670, LOC_Os01g60680, LOC_Os01g60690, LOC_Os01g60710, LOC_Os01g60750, LOC_Os01g60760, LOC_Os01g60780, LOC_Os01g60790,
LOC_Os01g60800, LOC_Os01g60870, LOC_Os01g60890, LOC_Os01g60920, LOC_Os01g61000, LOC_Os01g61044, LOC_Os01g61170, LOC_Os01g61210, LOC_Os01g61220, LOC_Os01g61260, LOC_Os01g61300, LOC_Os01g61310, LOC_Os01g61320, LOC_Os01g61330, LOC_Os01g61335, LOC_Os01g61350, LOC_Os01g61400, LOC_Os01g61410, LOC_Os01g61420, LOC_Os01g61430, LOC_Os01g61450, LOC_Os01g61510, LOC_Os01g61520, LOC_Os01g61530, LOC_Os01g61540,
LOC_Os01g61630, LOC_Os01g61660, LOC_Os01g61680, LOC_Os01g61690, LOC_Os01g61814, LOC_Os01g61840, LOC_Os01g61920, LOC_Os01g61930, LOC_Os01g61960, LOC_Os01g61970, LOC_Os01g62040, LOC_Os01g62060, LOC_Os01g62090, LOC_Os01g62120, LOC_Os01g62140, LOC_Os01g62180, LOC_Os01g62210, LOC_Os01g62230, LOC_Os01g62300, LOC_Os01g62360, LOC_Os01g62450, LOC_Os01g62480, LOC_Os01g62500, LOC_Os01g62560, LOC_Os01g62584
